One subsystem of Aeromonas_bestiarum_S23_bc23_testmultiplegenomes (TheMEMOLab/SalmonMicrobialGenomeAtlas_SMGA), a genome-scale metabolic model of Aeromonas bestiarum: 25 reactions and 35 genes.
The model file names no subsystems; reactions are grouped by the subsystem or pathway that their identifiers have in BiGG, VMH, KEGG or MetaCyc, so a group may be only a fragment of its pathway.

1. D serine ammonia lyase, EC 4.3.1.18
   D-Serine => Pyruvate + Ammonium  (cytosol)
   Genes: Aeromonas_bestiarum_S23_bc23__testmultiplegenomes.RAST.CDS.2194

2. ATP L aspartate 4 phosphotransferase, EC 2.7.2.4
   ATP + L-Aspartate <=> ADP + 4-Phospho-L-aspartate  (cytosol)
   Genes: Aeromonas_bestiarum_S23_bc23__testmultiplegenomes.RAST.CDS.510 or Aeromonas_bestiarum_S23_bc23__testmultiplegenomes.RAST.CDS.3156 or Aeromonas_bestiarum_S23_bc23__testmultiplegenomes.RAST.CDS.4327 or Aeromonas_bestiarum_S23_bc23__testmultiplegenomes.RAST.CDS.1027

3. L Aspartate 4 semialdehyde NADP plus oxidoreductase phosphorylating, EC 1.2.1.11
   H+ + NADPH + 4-Phospho-L-aspartate => Phosphate + NADP+ + L-Aspartate 4-semialdehyde  (cytosol)
   Genes: Aeromonas_bestiarum_S23_bc23__testmultiplegenomes.RAST.CDS.1176 or Aeromonas_bestiarum_S23_bc23__testmultiplegenomes.RAST.CDS.916

4. L Homoserine NAD plus oxidoreductase, EC 1.1.1.3
   NAD+ + L-Homoserine <=> H+ + NADH + L-Aspartate 4-semialdehyde  (cytosol)
   Genes: Aeromonas_bestiarum_S23_bc23__testmultiplegenomes.RAST.CDS.3156 or Aeromonas_bestiarum_S23_bc23__testmultiplegenomes.RAST.CDS.510

5. L homoserine NADP plus oxidoreductase, EC 1.1.1.3
   NADP+ + L-Homoserine <=> H+ + NADPH + L-Aspartate 4-semialdehyde  (cytosol)
   Genes: Aeromonas_bestiarum_S23_bc23__testmultiplegenomes.RAST.CDS.510 or Aeromonas_bestiarum_S23_bc23__testmultiplegenomes.RAST.CDS.3156

6. O phospho L serine phosphohydrolase, EC 3.1.3.3
   H2O + O-Phospho-L-serine => Phosphate + L-Serine  (cytosol)
   Genes: Aeromonas_bestiarum_S23_bc23__testmultiplegenomes.RAST.CDS.3338 or (Aeromonas_bestiarum_S23_bc23__testmultiplegenomes.RAST.CDS.4010 or Aeromonas_bestiarum_S23_bc23__testmultiplegenomes.RAST.CDS.4353)

7. L serine ammonia lyase, EC 4.2.1.13, 4.3.1.17, 4.3.1.19
   L-Serine => Pyruvate + Ammonium  (cytosol)
   Genes: ((Aeromonas_bestiarum_S23_bc23__testmultiplegenomes.RAST.CDS.1538 or Aeromonas_bestiarum_S23_bc23__testmultiplegenomes.RAST.CDS.1540) and (Aeromonas_bestiarum_S23_bc23__testmultiplegenomes.RAST.CDS.1540 or Aeromonas_bestiarum_S23_bc23__testmultiplegenomes.RAST.CDS.1538)) or Aeromonas_bestiarum_S23_bc23__testmultiplegenomes.RAST.CDS.3833

8. 5 10 Methylenetetrahydrofolate glycine hydroxymethyltransferase, EC 2.1.2.1
   H2O + Glycine + 5,10-Methylenetetrahydrofolate <=> L-Serine + 5,6,7,8-Tetrahydrofolate  (cytosol)
   Genes: Aeromonas_bestiarum_S23_bc23__testmultiplegenomes.RAST.CDS.198

9. L serine hydro lyase adding 1 C indol 3 ylglycerol 3 phosphate L tryptophan and glyceraldehyde 3 phosphate forming, EC 4.2.1.20
   L-Serine + C'-(3-Indolyl)-glycerol 3-phosphate => H2O + L-Tryptophan + Glyceraldehyde 3-phosphate  (cytosol)
   Genes: Aeromonas_bestiarum_S23_bc23__testmultiplegenomes.RAST.CDS.605 and Aeromonas_bestiarum_S23_bc23__testmultiplegenomes.RAST.CDS.606

10. S aminomethyldihydrolipoylprotein 6S tetrahydrofolate aminomethyltransferase ammonia forming, EC 2.1.2.10
   5,6,7,8-Tetrahydrofolate + S Aminomethyldihydrolipoylprotein => Ammonium + 5,10-Methylenetetrahydrofolate + Dihydrolipolprotein  (cytosol)
   Genes: Aeromonas_bestiarum_S23_bc23__testmultiplegenomes.RAST.CDS.1847 and Aeromonas_bestiarum_S23_bc23__testmultiplegenomes.RAST.CDS.1846

11. dihydrolipoylprotein NAD plus oxidoreductase, EC 1.8.1.4
   NAD+ + Dihydrolipolprotein <=> H+ + NADH + Lipoylprotein  (cytosol)
   Genes: Aeromonas_bestiarum_S23_bc23__testmultiplegenomes.RAST.CDS.4184 or Aeromonas_bestiarum_S23_bc23__testmultiplegenomes.RAST.CDS.2675

12. glycine lipoylprotein oxidoreductase decarboxylating and acceptor aminomethylating, EC 1.4.4.2
   H+ + Glycine + Lipoylprotein => CO2 + S Aminomethyldihydrolipoylprotein  (cytosol)
   Genes: Aeromonas_bestiarum_S23_bc23__testmultiplegenomes.RAST.CDS.1844

13. ATP R glycerate 3 phosphotransferase, EC 2.7.1.31
   ATP + glyc_R => H+ + ADP + 3-Phospho-D-glycerate  (cytosol)
   Genes: Aeromonas_bestiarum_S23_bc23__testmultiplegenomes.RAST.CDS.3087

14. 3 Phospho D glycerate NAD plus 2 oxidoreductase, EC 1.1.1.95
   NAD+ + 3-Phospho-D-glycerate <=> H+ + NADH + 3-Phosphohydroxypyruvate  (cytosol)
   Genes: Aeromonas_bestiarum_S23_bc23__testmultiplegenomes.RAST.CDS.4317 or Aeromonas_bestiarum_S23_bc23__testmultiplegenomes.RAST.CDS.298 or Aeromonas_bestiarum_S23_bc23__testmultiplegenomes.RAST.CDS.855 or Aeromonas_bestiarum_S23_bc23__testmultiplegenomes.RAST.CDS.175

15. 3 Phosphoserine 2 oxoglutarate aminotransferase, EC 2.6.1.52
   2-Oxoglutarate + O-Phospho-L-serine <=> L-Glutamate + 3-Phosphohydroxypyruvate  (cytosol)
   Genes: Aeromonas_bestiarum_S23_bc23__testmultiplegenomes.RAST.CDS.1661

16. ATP L homoserine O phosphotransferase, EC 2.7.1.39
   ATP + L-Homoserine => H+ + ADP + O-Phospho-L-homoserine  (cytosol)
   Genes: Aeromonas_bestiarum_S23_bc23__testmultiplegenomes.RAST.CDS.511

17. O phospho L homoserine phosphate lyase adding waterL threonine forming, EC 4.2.3.1, 4.2.99.2
   H2O + O-Phospho-L-homoserine => Phosphate + L-Threonine  (cytosol)
   Genes: Aeromonas_bestiarum_S23_bc23__testmultiplegenomes.RAST.CDS.512

18. L threonine acetaldehyde lyase glycine forming, EC 4.1.2.5
   L-Threonine <=> Acetaldehyde + Glycine  (cytosol)
   Genes: Aeromonas_bestiarum_S23_bc23__testmultiplegenomes.RAST.CDS.1774

19. L Allothreonine acetaldehyde lyase, EC 4.1.2.48, 4.1.2.49, 4.1.2.5
   L-Allo-threonine <=> Acetaldehyde + Glycine  (cytosol)
   Genes: Aeromonas_bestiarum_S23_bc23__testmultiplegenomes.RAST.CDS.1774

20. Acetyl CoA glycine C acetyltransferase, EC 2.3.1.29
   Acetyl-CoA + Glycine => CoA + L-2-Amino-3-oxobutanoate  (cytosol)
   Genes: Aeromonas_bestiarum_S23_bc23__testmultiplegenomes.RAST.CDS.3802

21. L threonine NAD plus oxidoreductase, EC 1.1.1.103
   NAD+ + L-Threonine <=> H+ + NADH + L-2-Amino-3-oxobutanoate  (cytosol)
   Genes: Aeromonas_bestiarum_S23_bc23__testmultiplegenomes.RAST.CDS.3801

22. succinyl CoA glycine C succinyltransferase decarboxylating, EC 2.3.1.37
   H+ + Glycine + Succinyl-CoA => CO2 + 5-Amino-4-oxopentanoate + CoA  (cytosol)
   Genes: unknown gene

23. L threonine ammonia lyase 2 oxobutanoate forming, EC 4.3.1.19
   L-Threonine => Ammonium + 2-Oxobutanoate  (cytosol)
   Genes: Aeromonas_bestiarum_S23_bc23__testmultiplegenomes.RAST.CDS.3833

24. aminoacetone oxygen oxidoreductasedeaminating, EC 1.4.3.21, 1.4.3.4
   H2O + O2 + Aminoacetone => Hydrogen peroxide + Ammonium + Methylglyoxal  (cytosol)
   Genes: Aeromonas_bestiarum_S23_bc23__testmultiplegenomes.RAST.CDS.2582

25. R08557, EC 1.1.1.1
   NAD+ + Choline <=> H+ + NADH + Betaine aldehyde  (cytosol)
   Genes: Aeromonas_bestiarum_S23_bc23__testmultiplegenomes.RAST.CDS.2145 or Aeromonas_bestiarum_S23_bc23__testmultiplegenomes.RAST.CDS.981

Subsystem: Glycine, serine and threonine metabolism